One subsystem of Paraburkholderia_fungorum_MAG_07_testmultiplegenomes (TheMEMOLab/SalmonMicrobialGenomeAtlas_SMGA), a genome-scale metabolic model of Paraburkholderia fungorum: 8 reactions and 12 genes.
The model file names no subsystems; reactions are grouped by the subsystem or pathway that their identifiers have in BiGG, VMH, KEGG or MetaCyc, so a group may be only a fragment of its pathway.

1. biotin synthase, EC 2.8.1.6
   2 S-Adenosyl-L-methionine + L-Cysteine + Dethiobiotin -> 2 L-Methionine + L-Alanine + Biotin + 2 5'-Deoxyadenosine  (cytosol)
   Genes: Paraburkholderia_fungorum_MAG_07__testmultiplegenomes.RAST.CDS.3091

2. 3 oxo glutaryl acp methyl ester synthase
   Malonyl-[acyl-carrier protein] + Malonyl-acp-methyl-ester <-> CO2 + ACP + 3-Ketoglutaryl-ACP-methyl-ester  (cytosol)
   Genes: Paraburkholderia_fungorum_MAG_07__testmultiplegenomes.RAST.CDS.9261 or Paraburkholderia_fungorum_MAG_07__testmultiplegenomes.RAST.CDS.9260 or Paraburkholderia_fungorum_MAG_07__testmultiplegenomes.RAST.CDS.6704 or Paraburkholderia_fungorum_MAG_07__testmultiplegenomes.RAST.CDS.9257 or Paraburkholderia_fungorum_MAG_07__testmultiplegenomes.RAST.CDS.9246

3. 3 oxo glutaryl acp methyl ester reductase, EC 1.1.1.100
   H+ + NADPH + 3-Ketoglutaryl-ACP-methyl-ester <-> NADP+ + 3-Hydroxyglutaryl-ACP-methyl-ester  (cytosol)
   Genes: Paraburkholderia_fungorum_MAG_07__testmultiplegenomes.RAST.CDS.9259 or Paraburkholderia_fungorum_MAG_07__testmultiplegenomes.RAST.CDS.6707

4. RXN 11477c, EC 4.2.1.59
   3-Hydroxyglutaryl-ACP-methyl-ester -> H2O + Enoylglutaryl-ACP-methyl-esters  (cytosol)
   Genes: Paraburkholderia_fungorum_MAG_07__testmultiplegenomes.RAST.CDS.2161

5. RXN 11478c, EC 1.3.1.10
   H+ + NADPH + Enoylglutaryl-ACP-methyl-esters <-> NADP+ + Glutaryl-ACP-methyl-esters  (cytosol)
   Genes: Paraburkholderia_fungorum_MAG_07__testmultiplegenomes.RAST.CDS.273

6. RXN 11479c, EC 2.3.1.41
   Malonyl-[acyl-carrier protein] + Glutaryl-ACP-methyl-esters -> CO2 + ACP + 3-Ketopimeloyl-ACP-methyl-esters  (cytosol)
   Genes: Paraburkholderia_fungorum_MAG_07__testmultiplegenomes.RAST.CDS.9261 or Paraburkholderia_fungorum_MAG_07__testmultiplegenomes.RAST.CDS.9257 or Paraburkholderia_fungorum_MAG_07__testmultiplegenomes.RAST.CDS.9246 or Paraburkholderia_fungorum_MAG_07__testmultiplegenomes.RAST.CDS.9260

7. 3 oxo pimeloyl acp methyl ester reductase, EC 1.1.1.100
   H+ + NADPH + 3-Ketopimeloyl-ACP-methyl-esters <-> NADP+ + 3-hydroxypimeloyl-ACP-methyl-esters  (cytosol)
   Genes: (Paraburkholderia_fungorum_MAG_07__testmultiplegenomes.RAST.CDS.1566 or Paraburkholderia_fungorum_MAG_07__testmultiplegenomes.RAST.CDS.7874) or Paraburkholderia_fungorum_MAG_07__testmultiplegenomes.RAST.CDS.9259 or Paraburkholderia_fungorum_MAG_07__testmultiplegenomes.RAST.CDS.6707

8. RXN 11481c, EC 4.2.1.59
   3-hydroxypimeloyl-ACP-methyl-esters -> H2O + Enoylpimeloyl-ACP-methyl-esters  (cytosol)
   Genes: Paraburkholderia_fungorum_MAG_07__testmultiplegenomes.RAST.CDS.2161

Subsystem: biotin biosynthesis I